Organism: Populus trichocarpa
Source: PlantGSEA

Genes (1):
Potri.004G185700

Gene list: KEGG_DNA_POLYMERASE_EPSILON_SUBUNIT_1
DNA polymerase epsilon subunit 1
